A KEGG organism pathway
Organism: Brachyspira hyodysenteriae ATCC 27164 (Prokaryotes > Bacteria > Spirochaetota > Brachyspira)
Derived from the reference map by orthology, which does not show that the pathway is active here.

Reaction sequence 1
1. L-Glutamate => N-Acetyl-L-glutamate. Acetyl-CoA + L-Glutamate <=> CoA + N-Acetyl-L-glutamate (R00259, EC 2.3.1.1). Catalysed by glutamate N-acetyltransferase / amino-acid N-acetyltransferase: BHYOB78_07685, BHYOB78_00305.
2. N-Acetyl-L-glutamate => N-Acetyl-L-glutamate 5-phosphate. ATP + N-Acetyl-L-glutamate <=> ADP + N-Acetyl-L-glutamate 5-phosphate (R02649, EC 2.7.2.8). Catalysed by acetylglutamate kinase: BHYOB78_00300.
3. N-Acetyl-L-glutamate 5-phosphate => N-Acetyl-L-glutamate 5-semialdehyde. N-Acetyl-L-glutamate 5-semialdehyde + Orthophosphate + NADP+ <=> N-Acetyl-L-glutamate 5-phosphate + NADPH + H+ (R03443, EC 1.2.1.38). Catalysed by N-acetyl-gamma-glutamyl-phosphate reductase: BHYOB78_00310.
4. N-Acetyl-L-glutamate 5-semialdehyde => N-Acetylornithine. N-Acetylornithine + 2-Oxoglutarate <=> N-Acetyl-L-glutamate 5-semialdehyde + L-Glutamate (R02283, EC 2.6.1.11). Catalysed by acetylornithine/N-succinyldiaminopimelate aminotransferase: BHYOB78_00295.
5. N-Acetylornithine <=> L-Ornithine. N-Acetylornithine + L-Glutamate <=> L-Ornithine + N-Acetyl-L-glutamate (R02282, EC 2.3.1.35). Catalysed by glutamate N-acetyltransferase / amino-acid N-acetyltransferase: BHYOB78_07685, BHYOB78_00305.

Reaction sequence 2
1. Carbamoyl phosphate + L-Ornithine => L-Citrulline. Carbamoyl phosphate + L-Ornithine <=> Orthophosphate + L-Citrulline (R01398, EC 2.1.3.3). Catalysed by ornithine carbamoyltransferase: BHYOB78_08620.
2. L-Citrulline + L-Aspartate => N-(L-Arginino)succinate. ATP + L-Citrulline + L-Aspartate <=> AMP + Diphosphate + N-(L-Arginino)succinate (R01954, EC 6.3.4.5). Catalysed by argininosuccinate synthase: BHYOB78_08625.
3. N-(L-Arginino)succinate => L-Arginine + Fumarate. N-(L-Arginino)succinate <=> Fumarate + L-Arginine (R01086, EC 4.3.2.1). Catalysed by argininosuccinate lyase: BHYOB78_08630.

Reaction sequence 3 (genes listed for only part of it)
1. Ammonia => L-Glutamine. ATP + L-Glutamate + Ammonia <=> ADP + Orthophosphate + L-Glutamine (R00253, EC 6.3.1.2). Catalysed by glutamine synthetase: BHYOB78_00680.
2. L-Glutamine => Carbamoyl phosphate. 2 ATP + L-Glutamine + HCO3- + H2O <=> 2 ADP + Orthophosphate + L-Glutamate + Carbamoyl phosphate (R00575, EC 6.3.5.5). Catalysed by carbamoyl-phosphate synthase large subunit: BHYOB78_04200; carbamoyl-phosphate synthase small subunit: BHYOB78_04195.
3. Carbamoyl phosphate => L-Citrulline. Reaction R01398 (BHYOB78_08620), as in step 1 of reaction sequence 2.
4. L-Citrulline => N-(L-Arginino)succinate. Reaction R01954 (BHYOB78_08625), as in step 2 of reaction sequence 2.
5. N-(L-Arginino)succinate => L-Arginine. Reaction R01086 (BHYOB78_08630), as in step 3 of reaction sequence 2.
6. L-Arginine => CO2 + Ammonia. Reaction R13308. No gene is listed for this step.

Further reactions
  L-Arginine => L-Ornithine + Urea. L-Arginine + H2O <=> L-Ornithine + Urea (R00551, EC 3.5.3.1). Catalysed by arginase: BHYOB78_06355.
  Ammonia <=> Carbamoyl phosphate. ATP + Ammonia + HCO3- <=> ADP + Carbamoyl phosphate + H2O (R00150, EC 2.7.2.2). Catalysed by carbamate kinase: BHYOB78_02670.
  L-Glutamate <=> Ammonia. L-Glutamate + NADP+ + H2O <=> 2-Oxoglutarate + Ammonia + NADPH + H+ (R00248, EC 1.4.1.4). Catalysed by glutamate dehydrogenase (NADP+): BHYOB78_02290.
  L-Glutamine => Ammonia. L-Glutamine + H2O <=> L-Glutamate + Ammonia (R00256, EC 6.3.5.5). Catalysed by carbamoyl-phosphate synthase large subunit: BHYOB78_04200; carbamoyl-phosphate synthase small subunit: BHYOB78_04195.
  2-Oxoglutarate => L-Glutamate. L-Aspartate + 2-Oxoglutarate <=> Oxaloacetate + L-Glutamate (R00355, EC 2.6.1.1). Catalysed by aspartate aminotransferase: BHYOB78_11275, BHYOB78_11270.

The pathway described above: Arginine biosynthesis - Brachyspira hyodysenteriae ATCC 27164
KEGG pathway bhd00220
Class: Metabolism > Amino acid metabolism

Modules complete in this genome
  Ornithine biosynthesis, glutamate => ornithine (M00028)
  Arginine biosynthesis, ornithine => arginine (M00844)
